DTTP biosynthesis in Piloderma croceum F 1598

Class: Pyrimidine metabolism. Proteins placed by automatic annotation (unreviewed entries).

Member: thymidylate synthase (EC 2.1.1.45). Genes: PILCRDRAFT_822267 (A0A0C3B2V7)
  dUMP + (6R)-5,10-methylene-5,6,7,8-tetrahydrofolate = 7,8-dihydrofolate + dTMP [RHEA:12104]
